MapMan bin: Amino acid metabolism > degradation > branched-chain amino acid
Species: Acer truncatum
Database: MapMan bin assignment (PLAZA 5.0)
Identifier: 4.2.7
Parent bin: Amino acid metabolism > degradation
Child terms with annotated genes: Amino acid metabolism > degradation > branched-chain amino acid > branched-chain aminotransferase (BCAT) (6); Amino acid metabolism > degradation > branched-chain amino acid > branched-chain alpha-keto acid dehydrogenase complex (5); Amino acid metabolism > degradation > branched-chain amino acid > isovaleryl-CoA-dehydrogenase (IVDH) (2); Amino acid metabolism > degradation > branched-chain amino acid > 3-hydroxyisobutyryl-CoA hydrolase (CHY) (4); Amino acid metabolism > degradation > branched-chain amino acid > leucine (5); Amino acid metabolism > degradation > branched-chain amino acid > valine (4); Amino acid metabolism > degradation > branched-chain amino acid > isoleucine (1); Amino acid metabolism > degradation > branched-chain amino acid > acyl-CoA dehydrogenase oxidation (3)

Amino acid metabolism > degradation > branched-chain amino acid > branched-chain aminotransferase (BCAT) (6):
Atru.chr13.896 Atru.chr13.890 Atru.chr3.1078 Atru.chr5.2198 Atru.chr13.895 Atru.chr13.894

Amino acid metabolism > degradation > branched-chain amino acid > branched-chain alpha-keto acid dehydrogenase complex (5):
Atru.chr13.1645, Atru.chr2.1381, Atru.chr3.2066, Atru.chr4.2892, Atru.chr4.3081

Amino acid metabolism > degradation > branched-chain amino acid > isovaleryl-CoA-dehydrogenase (IVDH) (2):
Atru.chr3.3674 Atru.chr3.3676

Amino acid metabolism > degradation > branched-chain amino acid > 3-hydroxyisobutyryl-CoA hydrolase (CHY) (4):
Atru.chr5.10 Atru.chr7.2566 Atru.chr1.4044 Atru.chr5.205

Amino acid metabolism > degradation > branched-chain amino acid > leucine (5):
- Atru.chr4.2931
- Atru.chr9.1244
- Atru.chr10.358
- Atru.chr5.1493
- Atru.chr5.2684

Amino acid metabolism > degradation > branched-chain amino acid > valine (4):
Atru.chr3.1213, Atru.chr6.1310, Atru.chr10.805, Atru.chr6.1316

Amino acid metabolism > degradation > branched-chain amino acid > isoleucine (1):
- Atru.chr10.805

Amino acid metabolism > degradation > branched-chain amino acid > acyl-CoA dehydrogenase oxidation (3):
- Atru.chr4.2091
- Atru.chr2.3238
- Atru.chr4.1256
